Pentose and glucuronate interconversions - Triplophysa dalaica
KEGG pathway tdw00040
Organism: Triplophysa dalaica (Eukaryotes > Animals > Fishes > Cypriniformes)
The steps and any description are KEGG's general ones. This genome's genes are matched to them by orthology.
Class: Metabolism > Carbohydrate metabolism

[Glucuronate pathway (uronate pathway) (module M00014, complete in this genome)]
1) UDP-glucose <=> UDP-glucuronate. UDP-glucose + H2O + 2 NAD+ <=> UDP-glucuronate + 2 NADH + 2 H+ (R00286, EC 1.1.1.22). Catalysed by UDPglucose 6-dehydrogenase: ugdh (130406900).
2) UDP-glucuronate <=> beta-D-Glucuronoside. UDP-glucuronate + ROH <=> UDP + beta-D-Glucuronoside (R01383, EC 2.4.1.17). Catalysed by glucuronosyltransferase: 130414120, 130417089, 130417112, 130419937, ugt5g1 (130426546), 130435367, 130435369, ugt5f1 (130435468).
3) beta-D-Glucuronoside => D-Glucuronate. H2O + beta-D-Glucuronoside <=> D-Glucuronate + Alcohol (R01478, EC 3.2.1.31). Catalysed by beta-glucuronidase: gusb (130420098); klotho: kl (130412006).
4) D-Glucuronate <=> L-Gulonate. L-Gulonate + NADP+ <=> D-Glucuronate + NADPH + H+ (R01481, EC 1.1.1.2). Catalysed by alcohol dehydrogenase (NADP+): akr1a1b (130425100).
5) L-Gulonate <=> 3-Dehydro-L-gulonate. L-Gulonate + NAD+ <=> 3-Dehydro-L-gulonate + NADH + H+ (R02640, EC 1.1.1.45). Catalysed by L-gulonate 3-dehydrogenase: cryl1 (130427123).
6) 3-Dehydro-L-gulonate <=> L-Xylulose. Reaction R01905. No gene is listed for this step.
7) L-Xylulose <=> Xylitol. Xylitol + NADP+ <=> L-Xylulose + NADPH + H+ (R01904, EC 1.1.1.10). Catalysed by L-xylulose reductase: dcxr (130439002).
8) Xylitol <=> D-Xylulose. Xylitol + NAD+ <=> D-Xylulose + NADH + H+ (R01896, EC 1.1.1.14). Catalysed by L-iditol 2-dehydrogenase: sord (130421969).
9) D-Xylulose <=> D-Xylulose 5-phosphate. ATP + D-Xylulose <=> ADP + D-Xylulose 5-phosphate (R01639, EC 2.7.1.17). Catalysed by xylulokinase: xylb (130413405).

[Further reactions]
* D-Glucose 1-phosphate => UDP-glucose. UTP + D-Glucose 1-phosphate <=> Diphosphate + UDP-glucose (R00289, EC 2.7.7.9). Catalysed by UTP--glucose-1-phosphate uridylyltransferase: ugp2a (130434825), ugp2b (130437003).
* D-Glucuronate <=> D-Glucuronate 1-phosphate. ATP + D-Glucuronate <=> ADP + D-Glucuronate 1-phosphate (R01476, EC 2.7.1.43). Catalysed by glucuronokinase: gkup (130428353).
* Xylitol <=> D-Xylose. Xylitol + NADP+ <=> D-Xylose + NADPH + H+ (R01431, EC 1.1.1.21). Catalysed by aldehyde reductase: 130420847.
* D-Xylose => D-Xylonolactone. D-Xylose + NADP+ <=> D-Xylonolactone + NADPH + H+ (R01430, EC 1.1.1.179). Catalysed by dihydrodiol dehydrogenase / D-xylose 1-dehydrogenase (NADP): dhdh.2 (130435470).
* D-Ribulose 5-phosphate <=> D-Xylulose 5-phosphate (R01529, EC 5.1.3.1). Catalysed by ribulose-phosphate 3-epimerase: rpe (130427593).
* D-Ribulose <=> D-Ribulose 5-phosphate. ATP + D-Ribulose <=> ADP + D-Ribulose 5-phosphate (R01526, EC 2.7.1.47). Catalysed by D-ribulokinase: fggy (130418153).
* L-Arabitol <=> L-Arabinose. L-Arabitol + NAD+ <=> L-Arabinose + NADH + H+ (R01758, EC 1.1.1.21). Catalysed by aldehyde reductase: 130420847.
* L-Arabitol <=> L-Arabinose. L-Arabitol + NADP+ <=> L-Arabinose + NADPH + H+ (R01759, EC 1.1.1.21). Catalysed by aldehyde reductase: 130420847.
* D-Ribitol 5-phosphate <=> CDP-ribitol. CTP + D-Ribitol 5-phosphate <=> Diphosphate + CDP-ribitol (R02921, EC 2.7.7.40). Catalysed by D-ribitol-5-phosphate cytidylyltransferase: crppa (130428112).

[Modules complete in this genome]
* Glucuronate pathway (uronate pathway) (M00014)
